Adenosylcobalamin biosynthesis in Micromonospora echinofusca

Class: Cofactor biosynthesis. Proteins placed by automatic annotation (unreviewed entries).

Sub-pathway: cob(II)yrinate a,c-diamide from precorrin-2 (aerobic route)
Step 9 of 10: hydrogenobyrinic acid a,c-diamide synthase (glutamine-hydrolyzing) (EC 6.3.5.9). Genes: cobB (GA0070610_2235, A0A1C5G7T7)
  hydrogenobyrinate + 2 L-glutamine + 2 ATP + 2 H2O = hydrogenobyrinate a,c-diamide + 2 L-glutamate + 2 ADP + 2 phosphate + 2 H(+) [RHEA:12544]

Sub-pathway: cob(II)yrinate a,c-diamide from sirohydrochlorin (anaerobic route)
Step 6 of 10: cobalt-precorrin-5B (C(1))-methyltransferase (EC 2.1.1.195). Genes: cbiD (GA0070610_2238, A0A1C5GAC4)
  Co-precorrin-5B + S-adenosyl-L-methionine = Co-precorrin-6A + S-adenosyl-L-homocysteine [RHEA:26285]

Sub-pathway: adenosylcobalamin from cob(II)yrinate a,c-diamide
Step 2 of 7: corrinoid adenosyltransferase (EC 2.5.1.17). Genes: GA0070610_0687 (A0A1C5G4G2)
  2 cob(II)alamin + reduced [electron-transfer flavoprotein] + 2 ATP = 2 adenosylcob(III)alamin + 2 triphosphate + oxidized [electron-transfer flavoprotein] + 3 H(+) [RHEA:28671]
  2 cob(II)yrinate a,c diamide + reduced [electron-transfer flavoprotein] + 2 ATP = 2 adenosylcob(III)yrinate a,c-diamide + 2 triphosphate + oxidized [electron-transfer flavoprotein] + 3 H(+) [RHEA:11528]
Step 5 of 7: adenosylcobinamide-phosphate guanylyltransferase (EC 2.7.7.62); adenosylcobinamide kinase (EC 2.7.1.156). Genes: GA0070610_1287 (A0A1C5G5T0)
  adenosylcob(III)inamide phosphate + GTP + H(+) = adenosylcob(III)inamide-GDP + diphosphate [RHEA:22712]
  adenosylcob(III)inamide + ATP = adenosylcob(III)inamide phosphate + ADP + H(+) [RHEA:15769]
  adenosylcob(III)inamide + GTP = adenosylcob(III)inamide phosphate + GDP + H(+) [RHEA:15765]
Step 7 of 7: adenosylcobinamide-GDP ribazoletransferase (EC 2.7.8.26). Genes: cobS (GA0070610_1286, A0A1C5G5S9)
  alpha-ribazole + adenosylcob(III)inamide-GDP = adenosylcob(III)alamin + GMP + H(+) [RHEA:16049]
  alpha-ribazole 5'-phosphate + adenosylcob(III)inamide-GDP = adenosylcob(III)alamin 5'-phosphate + GMP + H(+) [RHEA:23560]

Not placed at a step:
Other members. Genes: cobD (GA0070610_0808, A0A1C5G4C4), cobQ (GA0070610_0809, A0A1C5G4G3), GA0070610_2237 (A0A1C5G7T0), GA0070610_2236 (A0A1C5G7W9), GA0070610_2243 (A0A1C5G8D0), GA0070610_2239 (A0A1C5G8D8), GA0070610_2240 (A0A1C5G8I2)
